KBase model GCF_000025325.1, a genome-scale metabolic model of Haloterrigena turkmenica DSM 5511: subsystems with one or two reactions
The model file names no subsystems; reactions are grouped by the subsystem or pathway that their identifiers have in BiGG, VMH, KEGG or MetaCyc, so a group may be only a fragment of its pathway.

- H2O + Isochorismate → Pyruvate + 2,3-Dihydroxy-2,3-dihydrobenzoate in the cytosol. Isochorismate pyruvate-hydrolase (EC 3.3.2.1), encoded by HTUR_RS15185.
Subsystem: Biosynthesis of siderophore group nonribosomal peptides

- NADP + (S)-3-Hydroxybutyryl-CoA ⇌ NADPH + H+ + Acetoacetyl-CoA in the cytosol. (S)-3-Hydroxybutanoyl-CoA:NADP+ oxidoreductase (EC 1.1.1.157), encoded by HTUR_RS18690 and HTUR_RS21380 and HTUR_RS05785 and HTUR_RS20540 and HTUR_RS02525.
- H2O + 3-oxoadipate-enol-lactone → H+ + 3-Oxoadipate in the cytosol. 4-Carboxymethylbut-3-en-4-olide enol-lactonohydrolase (EC 3.1.1.24), encoded by HTUR_RS20705.
Subsystem: Benzoate degradation

- H2O + ATP + GTP + Sulfate ⇌ Phosphate + PPi + GDP + H+ + APS in the cytosol. Sulfate adenyltransferase, encoded by HTUR_RS10065.
- H2S2O3 + O-Acetyl-L-serine + trdrd → Acetate + H+ + Sulfite + L-Cysteine + trdox in the cytosol. O3-acetyl-L-serine:thiosulfate 2-amino-2-carboxyethyltransferase (reducing, L-cysteine-forming) (EC 2.5.1.47, 2.5.1.49), encoded by cysK [HTUR_RS03905] and HTUR_RS08210.
Subsystem: Cysteine Metabolism

- Glycerol-3-phosphate + Ubiquinone-8 → Glycerone-phosphate + Ubiquinol-8 in the cytosol. sn-glycerol 3-phosphate:ubiquinone-8 oxidoreductase (EC 1.1.5.3, 1.1.99.5), encoded by glpB [HTUR_RS14620] and glpA [HTUR_RS14625].
- Glycerol-3-phosphate + 2-Demethylmenaquinone 8 → Glycerone-phosphate + 2-Demethylmenaquinol 8 in the cytosol. anaerobic glycerol-3-phosphate dehydrogenase (EC 1.1.5.3, 1.1.99.5), encoded by glpB [HTUR_RS14620] and glpA [HTUR_RS14625].
Subsystem: glycerol-3-phosphate to cytochrome bo oxidase electron transfer

- H2O + LACT ⇌ D-Glucose + Galactose in the cytosol. Lactose galactohydrolase (EC 3.2.1.108, 3.2.1.23), encoded by HTUR_RS20620 and HTUR_RS19185 and HTUR_RS24005 and lacZ [HTUR_RS19240] and HTUR_RS19205 and HTUR_RS19265 and HTUR_RS15400 and HTUR_RS21980.
- Acetyl-CoA + Maltose → CoA + Acetyl-maltose in the cytosol. Acetyl-CoA:maltose O-acetyltransferase (EC 2.3.1.79), encoded by HTUR_RS15670 and HTUR_RS12685.
Subsystem: Alternate Carbon Metabolism

- H2O + PPi → 2 Phosphate + H+ in the cytosol. diphosphate phosphohydrolase (EC 3.6.1.1), encoded by HTUR_RS12805.
Subsystem: (aminomethyl)phosphonate degradation

- L-Serine + Homocysteine ⇌ H2O + Cystathionine in the cytosol. L-Serine hydro-lyase (adding homocysteine) (EC 4.2.1.22), encoded by HTUR_RS05010.
Subsystem: Methionine Metabolism

- H2O [cytosol] → H2O [extracellular space]. H2Ot5, no gene assigned.
- L-Glutamate [extracellular space] + H+ [extracellular space] ⇌ L-Glutamate [cytosol] + H+ [cytosol]. GLUt2, encoded by HTUR_RS19670 and HTUR_RS24225 and HTUR_RS23560.
Subsystem: Transport, Vacuolar

- H2O + Inositol 1-phosphate → Phosphate + L-Inositol in the cytosol. 1D-myo-Inositol 1-phosphate phosphohydrolase (EC 3.1.3.25), encoded by HTUR_RS18845.
- H2O + Inositol 4-phosphate → Phosphate + L-Inositol in the cytosol. 1D-myo-Inositol 4-phosphate phosphohydrolase (EC 3.1.3.25), encoded by HTUR_RS18845.
Subsystem: Inositol phosphate metabolism

- S-Dihydroorotate + Menaquinone 8 → Orotate + Menaquinol 8 in the cytosol. dihydroorotic acid (menaquinone-8) (EC 1.3.3.1), encoded by HTUR_RS24360.
Subsystem: Purine and Pyrimidine Biosynthesis

- ATP + D-fructose-1-phosphate ⇌ ADP + H+ + D-fructose-1,6-bisphosphate in the cytosol. ATP:D-fructose-1-phosphate 6-phosphotransferase (EC 2.7.1.56), encoded by pfkB [HTUR_RS13625].
- D-mannose-6-phosphate ⇌ D-Mannose1-phosphate in the cytosol. D-Mannose 6-phosphate 1,6-phosphomutase (EC 5.4.2.8), encoded by HTUR_RS18480 and glmM [HTUR_RS00425] and glmM [HTUR_RS06595].
Subsystem: Fructose and mannose metabolism

- ATP + NH3 + Undecaprenyl-diphospho-N-acetylmuramoyl-(N-acetylglucosamine)-L-alanyl-D-glutamyl-L-lysyl-D-alanyl-D-alanine → ADP + Phosphate + H+ + Undecaprenyl-diphospho-N-acetylmuramoyl-(N-acetylglucosamine)-L-alanyl-D-glutaminyl-L-lysyl-D-alanyl-D-alanine in the cytosol. Undecaprenyl-diphospho-N-acetylmuramoyl-(N-acetylglucosamine)- (EC 6.3.1.2), encoded by glnA [HTUR_RS14900] and glnA [HTUR_RS24470].
Subsystem: Peptidoglycan Metabolism

- ATP + Lipoate ⇌ PPi + Lipoyl-AMP in the cytosol. ATP:lipoate adenylyltransferase (EC 2.7.7.63), encoded by HTUR_RS01935 and HTUR_RS13860.
Subsystem: Lipoic acid metabolism

- 2 H+ + 2 O2- → O2 + H2O2 in the cytosol. Superoxide:superoxide oxidoreductase (EC 1.15.1.1), encoded by HTUR_RS19905 or sod [HTUR_RS12460].
Subsystem: superoxide radicals degradation

- H2O + GTP → Formate + H+ + 7,8-Dihydroneopterin 3'-triphosphate in the cytosol. GTP 7,8-8,9-dihydrolase (EC 3.5.4.16), encoded by mptA [HTUR_RS02425].
- 1-4-Dihydroxy-2-naphthoate + Farnesylfarnesylgeraniol → CO2 + PPi + 2-Demethylmenaquinol 8 in the cytosol. 1,4-dihydroxy-2-naphthoate octaprenyltransferase (EC 2.5.1.74), no gene assigned.
Subsystem: superpathway of chorismate metabolism

- H2O + Choline sulfate → Sulfate + H+ + Choline in the cytosol. Choline sulfate sulfohydrolase (EC 3.1.6.6), encoded by HTUR_RS14710 and HTUR_RS14680 and HTUR_RS22540 and HTUR_RS16610 and HTUR_RS17175 and HTUR_RS10770 and HTUR_RS17310 and HTUR_RS16615.
Subsystem: choline-O-sulfate degradation

- L-Malate + Ubiquinone-8 → Oxaloacetate + Ubiquinol-8 in the cytosol. FAD-dependent malate dehydrogenase (EC 1.1.5.4, 1.1.99.16), encoded by HTUR_RS15455.
Subsystem: TCA cycle VII (acetate-producers)

- 2-Oxo-6-aminocaproate → H2O + H+ + delta1-Piperideine-2-carboxylate in the cytosol. 6-Amino-2-oxohexanoate cyclation, no gene assigned.
- NADH + H+ + Crotonyl-CoA → NAD + Butyryl-CoA in the cytosol. Butanoyl-CoA:(acceptor) 2,3-oxidoreductase (EC 1.3.1.44, 1.3.8.1), encoded by (HTUR_RS04555 and HTUR_RS00045 and HTUR_RS05815 and HTUR_RS04535 and HTUR_RS02520 and HTUR_RS21320 and HTUR_RS05695) or (HTUR_RS21385 and HTUR_RS12735 and HTUR_RS21620 and HTUR_RS20575 and HTUR_RS11470 and HTUR_RS18740).
Subsystem: Lysine degradation

- NADH [cytosol] + 4.5 H+ [cytosol] + Ubiquinone-8 [cytosol] ⇌ NAD [cytosol] + 3.5 H+ [extracellular space] + Ubiquinol-8 [cytosol]. NADH dehydrogenase (ubiquinone-8 & 3.5 protons) (EC 1.6.5.3), encoded by HTUR_RS24295 and nuoK [HTUR_RS05490] and HTUR_RS05515 and HTUR_RS05475 and HTUR_RS05505 and HTUR_RS05510 and nuoL [HTUR_RS05485] and HTUR_RS05480 and HTUR_RS15675 and HTUR_RS05520 and HTUR_RS05525.
Subsystem: Oxidoreduction of electron transfer metabolites

- Isopentenyldiphosphate + Farnesyldiphosphate → PPi + H+ + trans,trans,cis-Geranylgeranyl diphosphate in the cytosol. Farnesyl diphosphate:Isopentenyl diphosphate farnesyl cistransferase (EC 2.5.1.-), encoded by HTUR_RS16025.
Subsystem: rubber biosynthesis

- H2O + L-Tryptophan → NH3 + Pyruvate + indol in the cytosol. L-tryptophan indole-lyase (deaminating; pyruvate-forming) (EC 4.1.99.1), encoded by HTUR_RS00085.
Subsystem: Tryptophan metabolism

- NADH + H+ + (2E)-Hexadecenoyl-CoA → NAD + Palmitoyl-CoA in the cytosol. acyl-CoA dehydrogenase (hexadecanoyl-CoA), encoded by HTUR_RS04555 and HTUR_RS00045 and HTUR_RS05815 and HTUR_RS04535 and HTUR_RS02520 and HTUR_RS21320 and HTUR_RS05695.
Subsystem: Lipids

- H2O + Cys-Gly ⇌ Glycine + L-Cysteine in the cytosol. L-cysteinylglycine dipeptidase (EC 3.4.11.1, 3.4.11.2, 3.4.11.23), encoded by map [HTUR_RS02760] or (HTUR_RS24625 and HTUR_RS14225).
- L-Glutamate + Cys-Gly → H2O + GSH in the cytosol. glutathione gamma-glutamylaminopeptidase (EC 2.3.2.2, 3.4.19.13), no gene assigned.
Subsystem: Glutathione metabolism

- NAD + 4 H+ + (3S)-3-Hydroxyadipyl-CoA ⇌ NADH + 3-Oxoadipyl-CoA in the cytosol. (S)-3-hydroxyacyl-CoA:NAD+ oxidoreductase (EC 1.1.1.157, 1.1.1.35), encoded by HTUR_RS04550 and HTUR_RS18690 and HTUR_RS21380 and HTUR_RS14330 and HTUR_RS18725 and HTUR_RS05785 and HTUR_RS20540 and HTUR_RS02525.
- 2-Oxoglutarate + L-Phenylalanine ⇌ L-Glutamate + Phenylpyruvate in the cytosol. L-Phenylalanine:2-oxoglutarate aminotransferase (EC 2.6.1.1, 2.6.1.5, 2.6.1.57), encoded by hisC [HTUR_RS09350].
Subsystem: Phenylalanine metabolism

- NAD + 6-Phospho-D-gluconate ⇌ NADH + CO2 + D-Ribulose5-phosphate in the cytosol. rxn11040 (EC 1.1.1.343, 1.1.1.44), encoded by gnd [HTUR_RS16675].
Subsystem: heterolactic fermentation

- S-Adenosyl-L-methionine + UroporphyrinogenIII ⇌ S-Adenosyl-homocysteine + H+ + Precorrin 1 in the cytosol. S-adenosyl-L-methionine:uroporphyrinogen-III C-methyltransferase (EC 2.1.1.107), encoded by cobA [HTUR_RS18115].
- S-Adenosyl-L-methionine + Precorrin 1 ⇌ S-Adenosyl-homocysteine + Precorrin 2 in the cytosol. S-adenosyl-L-methionine:precorrin-1 C-methyltransferase (EC 2.1.1.107), encoded by cobA [HTUR_RS18115].
Subsystem: adenosylcobalamin biosynthesis II (aerobic)

- ATP + CoA + Acetoacetate → PPi + AMP + H+ + Acetoacetyl-CoA in the cytosol. Acetoacetate:CoA ligase (AMP-forming) (EC 6.2.1.16), encoded by HTUR_RS18695 and HTUR_RS19735 and HTUR_RS12635 and HTUR_RS18710 and HTUR_RS06885 and HTUR_RS16520 and HTUR_RS04785 and HTUR_RS07895 and HTUR_RS11545 and HTUR_RS10280 and HTUR_RS18875 and HTUR_RS18795 and HTUR_RS01850.
Subsystem: Butanoate metabolism

- NADH + H+ + Ubiquinone-8 → NAD + Ubiquinol-8 in the cytosol. dihydronicotinamide adenine dinucleotide-coenzyme Q reductase (EC 1.6.5.2, 1.6.5.3, 1.6.5.9), encoded by (HTUR_RS21430 and HTUR_RS05370 and HTUR_RS11175) or HTUR_RS01460.
- Succinate + Ubiquinone-8 ⇌ Fumarate + Ubiquinol-8 in the cytosol. fumarate reductase complex (i.e. FRD, involved in anaerobic respiration, repressed in aerobic respiration) (EC 1.3.5.1, 1.3.99.1), encoded by (HTUR_RS04630 and HTUR_RS04575) or (HTUR_RS04620 and HTUR_RS18840) or (HTUR_RS04630 and HTUR_RS04575 and HTUR_RS04625).
Subsystem: aerobic respiration I (cytochrome c)

- NAD + CoA + ACTN ⇌ NADH + Acetyl-CoA + H+ + Acetaldehyde in the cytosol. acetyl-CoA:acetoin O-acetyltransferase (EC 2.3.1.190), encoded by HTUR_RS07875 and HTUR_RS07045 and pdhA [HTUR_RS17720] and HTUR_RS07050 and HTUR_RS07870 and HTUR_RS17710.
Subsystem: acetoin degradation

- H2O + ATP + Selenide ⇌ Phosphate + AMP + 2 H+ + Selenophosphate in the cytosol. ATP:selenide, water phosphotransferase (EC 2.7.9.3), encoded by selD [HTUR_RS19375].
Subsystem: Selenocompound metabolism

- NADH + H+ + (2E)-Hexenoyl-CoA → NAD + Hexanoyl-CoA in the cytosol. trans-2-hexenoyl-CoA  reductase (NAD+) (EC 1.3.1.44), encoded by HTUR_RS04555 and HTUR_RS00045 and HTUR_RS05815 and HTUR_RS04535 and HTUR_RS02520 and HTUR_RS21320 and HTUR_RS05695.
Subsystem: pyruvate fermentation to hexanol (engineered)

- ATP + CoA + ocdca → PPi + AMP + H+ + strcoa in the cytosol. acyl-coenzyme A ligase (EC 6.2.1.3), encoded by HTUR_RS18695 and HTUR_RS19735 and HTUR_RS12635 and HTUR_RS18710 and HTUR_RS06885 and HTUR_RS16520 and HTUR_RS07895 and HTUR_RS11545 and HTUR_RS18795 and HTUR_RS10280 and HTUR_RS18875 and HTUR_RS04785 and HTUR_RS01850.
- ATP + CoA + Myristic acid → PPi + AMP + H+ + Myristoyl-CoA in the cytosol. acyl-coenzyme A ligase (EC 6.2.1.3), encoded by HTUR_RS18695 and HTUR_RS19735 and HTUR_RS12635 and HTUR_RS18710 and HTUR_RS06885 and HTUR_RS16520 and HTUR_RS04785 and HTUR_RS07895 and HTUR_RS11545 and HTUR_RS10280 and HTUR_RS18875 and HTUR_RS18795 and HTUR_RS01850.
Subsystem: long-chain fatty acid activation

- NAD + 3-Hydroxyisobutyrate ⇌ NADH + H+ + 3-Oxo-2-methylpropanoate in the cytosol. 3-Hydroxy-2-methylpropanoate:NAD+ oxidoreductase (EC 1.1.1.31), encoded by HTUR_RS04550 and HTUR_RS18690 and HTUR_RS21380 and HTUR_RS18725 and HTUR_RS14330 and HTUR_RS05785 and HTUR_RS20540 and HTUR_RS02525.
- NAD + 2-Isopropylmalate → NADH + CO2 + 4MOP in the cytosol. 3-isopropylmalate dehydrogenase, no gene assigned.
Subsystem: Valine, leucine, and isoleucine metabolism

- CO2 + H+ + Succinyl-CoA + Reducedferredoxin ⇌ CoA + 2-Oxoglutarate + Oxidizedferredoxin in the cytosol. 2-oxoglutarate synthase (rev) (EC 1.2.7.3), encoded by (HTUR_RS09780 and HTUR_RS07070) or (HTUR_RS07075 and HTUR_RS09775).
Subsystem: Central Metabolism

- Fumarate + FADH2 → FAD + Succinate + H+ in the cytosol. Succinate:(acceptor) oxidoreductase (EC 1.3.99.1), encoded by HTUR_RS04620 or (HTUR_RS04630 and HTUR_RS04625 and HTUR_RS04575) or HTUR_RS18840.
Subsystem: Carbon fixation pathways in prokaryotes

- H+ [extracellular space] + K+ [cytosol] ⇌ H+ [cytosol] + K+ [extracellular space]. potassium transport out via proton antiport (EC 2.A.37.-.-), encoded by (HTUR_RS15460 and HTUR_RS10245 and HTUR_RS10235) or (HTUR_RS11945 and HTUR_RS01855 and HTUR_RS10230 and trkA [HTUR_RS10260] and trkA [HTUR_RS07135] and HTUR_RS03180).
Subsystem: Channel-type facilitator

- UDP-glucose + D-glucose-6-phosphate ⇌ UDP + Trehalose 6-phosphate in the cytosol. UDPglucose:D-glucose-6-phosphate 1-alpha-D-glucosyltransferase (EC 2.4.1.15), encoded by HTUR_RS24620.
Subsystem: trehalose biosynthesis I

- AMP + Triphosphate ⇌ ADP + PPi in the cytosol. adenylate kinase (Inorganic triphosphate), encoded by HTUR_RS11110.
Subsystem: Nucleotide Metabolism

- H2O + 4-Nitrophenyl phosphate → Phosphate + PNP in the cytosol. 4-Nitrophenyl phosphate phosphohydrolase (EC 3.1.3.1, 3.1.3.2, 3.1.3.41), encoded by HTUR_RS11285.
Subsystem: Aminobenzoate degradation

- S-Dihydroorotate + Ubiquinone-8 → Orotate + Ubiquinol-8 in the cytosol. (S)-dihydroorotate:quinone oxidoreductase (EC 1.3.3.1, 1.3.5.2), encoded by HTUR_RS24360.
Subsystem: superpathway of histidine, purine, and pyrimidine biosynthesis

- K+ [extracellular space] ⇌ K+ [cytosol]. Potassium uptake (EC 1.A.1.-.-), encoded by HTUR_RS09120.
Subsystem: Transport, Outer Membrane Porin

- ATP + CoA + octadecenoate → PPi + AMP + Octadecenoyl-CoA in the cytosol. fatty-acid--CoA ligase (octadecenoate), encoded by HTUR_RS18695 and HTUR_RS19735 and HTUR_RS12635 and HTUR_RS18710 and HTUR_RS06885 and HTUR_RS16520 and HTUR_RS07895 and HTUR_RS11545 and HTUR_RS18795 and HTUR_RS10280 and HTUR_RS18875 and HTUR_RS04785 and HTUR_RS01850.
Subsystem: Fatty acid activation

- Phosphate + D-fructose-6-phosphate → H2O + Acetylphosphate + D-Erythrose4-phosphate in the cytosol. D-fructose-6-phosphate D-erythrose-4-phosphate-lyase (adding phosphate; acetyl-phosphate-forming) (EC 4.1.2.22), no gene assigned.
Subsystem: Carbon fixation in photosynthetic organisms

- 16 NADPH + 15 H+ + Acetoacetyl-ACP + 7 Malonyl-acyl-carrierprotein- → 8 H2O + 16 NADP + 7 CO2 + 7 ACP + Octadecanoyl-ACP in the cytosol. Fatty acid biosynthesis (n-C18:0), no gene assigned.
Subsystem: Fatty acid synthesis

- H2O + NADP + p-Hydroxybenzaldehyde → NADPH + 2 H+ + 4-Hydroxybenzoate in the cytosol. 4-Hydroxybenzaldehyde:NADP+ oxidoreductase (EC 1.2.1.7), no gene assigned.
Subsystem: Toluene degradation

- ATP + 2 D-Alanine → ADP + Phosphate + H+ + Ala-Ala in the cytosol. D-AlanineD-Alanine ligase (ADP-forming) (EC 6.3.2.4), no gene assigned.
Subsystem: D-Alanine metabolism

- Isopentenyldiphosphate + all-trans-Hexaprenyl diphosphate → PPi + H+ + all-trans-Heptaprenyl diphosphate in the cytosol. trans-hexaprenyltranstransferase (EC 2.5.1.-, 2.5.1.30), no gene assigned.
Subsystem: Teichoic acid biosynthesis

- 3 H+ + kdo2-lipid a + ADP-L-glycero-D-manno-heptose → ADP + heptosyl-kdo2-lipidA in the cytosol. heptosyltransferase I (LPS core synthesis) (EC 2.4.-.-), no gene assigned.
- ADP-L-glycero-D-manno-heptose + heptosyl-kdo2-lipidA → ADP + heptosyl-heptosyl-kdo2-lipidA in the cytosol. heptosyltransferase II (LPS core synthesis) (EC 2.-.-.-), no gene assigned.
Subsystem: Lipid A-core biosynthesis (E. coli K-12)

- D-Ribulose5-phosphate → D-Arabinose5-phosphate in the cytosol. D-arabinose-5-phosphate aldose-ketose-isomerase (EC 5.3.1.13), no gene assigned.
Subsystem: superpathway of (Kdo)2-lipid A biosynthesis

- Pyruvate + L-Aspartate4-semialdehyde → 2 H2O + H+ + Dihydrodipicolinate in the cytosol. L-Aspartate-4-semialdehyde hydro-lyase (adding pyruvate and cyclizing) (EC 4.2.1.52), no gene assigned.
Subsystem: L-lysine biosynthesis I

- NADPH + NH3 + 2 H+ + tetrahydrodipicolinate → NADP + meso-2,6-Diaminopimelate in the cytosol. diaminopimelate dehydrogenase, no gene assigned.
Subsystem: Threonine and Lysine Metabolism

- NH3 + Pyruvate + FADH2 → H2O + FAD + H+ + D-Alanine in the cytosol. D-Amino acid dehydrogenase (EC 1.4.99.1), no gene assigned.
Subsystem: Alanine and Aspartate Metabolism

- NADP + D-glucose-6-phosphate → NADPH + H+ + 6-phospho-D-glucono-1-5-lactone in the cytosol. D-glucose-6-phosphate:NADP+ 1-oxidoreductase (EC 1.1.1.363, 1.1.1.49), no gene assigned.
Subsystem: pentose phosphate pathway (oxidative branch) I